MapMan bin: Vesicle trafficking > Golgi-ER retrograde trafficking > vesicle tethering > DSL1 tethering complex
Species: Musa acuminata
Database: MapMan bin assignment (PLAZA 5.0)
Identifier: 22.2.3.2
Parent bin: Vesicle trafficking > Golgi-ER retrograde trafficking > vesicle tethering
Child terms with annotated genes: Vesicle trafficking > Golgi-ER retrograde trafficking > vesicle tethering > DSL1 tethering complex > component MAG2 (2); Vesicle trafficking > Golgi-ER retrograde trafficking > vesicle tethering > DSL1 tethering complex > component MIP1 (1); Vesicle trafficking > Golgi-ER retrograde trafficking > vesicle tethering > DSL1 tethering complex > component MIP2 (1); Vesicle trafficking > Golgi-ER retrograde trafficking > vesicle tethering > DSL1 tethering complex > component MIP3 (1)

Vesicle trafficking > Golgi-ER retrograde trafficking > vesicle tethering > DSL1 tethering complex > component MAG2 (2):
Ma03_g09240, Ma06_g22660

Vesicle trafficking > Golgi-ER retrograde trafficking > vesicle tethering > DSL1 tethering complex > component MIP1 (1):
Ma04_g04110

Vesicle trafficking > Golgi-ER retrograde trafficking > vesicle tethering > DSL1 tethering complex > component MIP2 (1):
Ma01_g13460

Vesicle trafficking > Golgi-ER retrograde trafficking > vesicle tethering > DSL1 tethering complex > component MIP3 (1):
Ma10_g10620
